Organism: Carpinus fangiana
Source: MapMan bin assignment (PLAZA 5.0)

SYP5-group component (2):
Cfa020270, Cfa025837

SYP6-group component (2):
Cfa019551, Cfa023806

SFT12-group component (1):
Cfa013710

MapMan bin: Vesicle trafficking > post-Golgi trafficking > target membrane fusion > membrane fusion complexes > Qc-type SNARE components
Identifier: 22.3.5.1.4
Parent bin: Vesicle trafficking > post-Golgi trafficking > target membrane fusion > membrane fusion complexes
Child terms with annotated genes: Vesicle trafficking > post-Golgi trafficking > target membrane fusion > membrane fusion complexes > Qc-type SNARE components > SYP5-group component (2); Vesicle trafficking > post-Golgi trafficking > target membrane fusion > membrane fusion complexes > Qc-type SNARE components > SYP6-group component (2); Vesicle trafficking > post-Golgi trafficking > target membrane fusion > membrane fusion complexes > Qc-type SNARE components > SFT12-group component (1)
